Citrate cycle (TCA cycle) - Candidatus Sulfurimonas marisnigri
KEGG pathway smas00020
Organism: Candidatus Sulfurimonas marisnigri (Prokaryotes > Bacteria > Campylobacterota > Sulfurimonas)
Projected from a reference pathway through KEGG orthologs, so not all of it need apply to this organism.
Class: Metabolism > Carbohydrate metabolism

The citrate cycle (TCA cycle, Krebs cycle) is an important aerobic pathway for the final steps of the oxidation of carbohydrates and fatty acids. The cycle starts with acetyl-CoA, the activated form of acetate, derived from glycolysis and pyruvate oxidation for carbohydrates and from beta oxidation of fatty acids. The two-carbon acetyl group in acetyl-CoA is transferred to the four-carbon compound of oxaloacetate to form the six-carbon compound of citrate. In a series of reactions two carbons in citrate are oxidized to CO2 and the reaction pathway supplies NADH for use in the oxidative phosphorylation and other metabolic processes. The pathway also supplies important precursor metabolites including 2-oxoglutarate. At the end of the cycle the remaining four-carbon part is transformed back to oxaloacetate. According to the genome sequence data, many organisms seem to lack genes for the full cycle, but contain genes for specific segments.

Citrate cycle (TCA cycle, Krebs cycle) (module M00009, complete in this genome)
1. Acetyl-CoA + Oxaloacetate <=> Citrate. Citrate + CoA <=> Acetyl-CoA + H2O + Oxaloacetate (R00351, EC 2.3.3.1). Catalysed by citrate synthase: HUE87_12545.
2. Citrate <=> Isocitrate. Citrate <=> cis-Aconitate + H2O (R01325, EC 4.2.1.3). Catalysed by aconitate hydratase 2 / 2-methylisocitrate dehydratase: acnB (HUE87_06770). Then: Isocitrate <=> cis-Aconitate + H2O (R01900, EC 4.2.1.3). Catalysed by aconitate hydratase 2 / 2-methylisocitrate dehydratase: acnB. Alternatively: Citrate <=> Isocitrate (R01324, EC 4.2.1.3). Catalysed by aconitate hydratase 2 / 2-methylisocitrate dehydratase: acnB.
3. Isocitrate => 2-Oxoglutarate. Isocitrate + NADP+ <=> Oxalosuccinate + NADPH + H+ (R01899, EC 1.1.1.42). Catalysed by isocitrate dehydrogenase: HUE87_06740. Then: Oxalosuccinate <=> 2-Oxoglutarate + CO2 (R00268, EC 1.1.1.42). Catalysed by isocitrate dehydrogenase: HUE87_06740. Alternatively: Isocitrate + NADP+ <=> 2-Oxoglutarate + CO2 + NADPH + H+ (R00267, EC 1.1.1.42). Catalysed by isocitrate dehydrogenase: HUE87_06740.
4. 2-Oxoglutarate + Enzyme N6-(lipoyl)lysine => [Dihydrolipoyllysine-residue succinyltransferase] S-succinyldihydrolipoyllysine. Reaction R00621 then R03316 or R01700. No gene is listed for this step.
5. [Dihydrolipoyllysine-residue succinyltransferase] S-succinyldihydrolipoyllysine <=> Succinyl-CoA + Enzyme N6-(dihydrolipoyl)lysine. Reaction R02570. No gene is listed for this step.
6. Enzyme N6-(dihydrolipoyl)lysine <=> Enzyme N6-(lipoyl)lysine. Enzyme N6-(dihydrolipoyl)lysine + NAD+ <=> Enzyme N6-(lipoyl)lysine + NADH + H+ (R07618, EC 1.8.1.4). Catalysed by dihydrolipoyl dehydrogenase: HUE87_05230, lpdA (HUE87_11655).
Alternative to steps 4-5: 2-Oxoglutarate <=> Succinyl-CoA. 2 Reduced ferredoxin + Succinyl-CoA + CO2 + 2 H+ <=> 2 Oxidized ferredoxin + 2-Oxoglutarate + CoA (R01197, EC 1.2.7.11, 1.2.7.3). Catalysed by 2-oxoglutarate/2-oxoacid ferredoxin oxidoreductase subunit alpha: HUE87_06710; 2-oxoglutarate/2-oxoacid ferredoxin oxidoreductase subunit beta: HUE87_06705; 2-oxoglutarate ferredoxin oxidoreductase subunit delta: HUE87_06715; 2-oxoglutarate ferredoxin oxidoreductase subunit gamma: HUE87_06700.
7. Succinyl-CoA <=> Succinate. ATP + Succinate + CoA <=> ADP + Orthophosphate + Succinyl-CoA (R00405, EC 6.2.1.5). Catalysed by succinyl-CoA synthetase alpha subunit: sucD (HUE87_06720); succinyl-CoA synthetase beta subunit: sucC (HUE87_06725).
8. Succinate <=> Fumarate. Quinone + Succinate <=> Hydroquinone + Fumarate (R02164, EC 1.3.5.1). Catalysed by succinate dehydrogenase flavoprotein subunit: HUE87_06120; succinate dehydrogenase flavoprotein subunit: HUE87_06145; succinate dehydrogenase iron-sulfur subunit: HUE87_06140; succinate dehydrogenase cytochrome b subunit: HUE87_06135; succinate dehydrogenase iron-sulfur subunit: HUE87_06115; succinate dehydrogenase subunit C: HUE87_06125.
9. Fumarate <=> (S)-Malate. (S)-Malate <=> Fumarate + H2O (R01082, EC 4.2.1.2). Catalysed by fumarate hydratase, class II: fumC (HUE87_06730).
10. (S)-Malate => Oxaloacetate. (S)-Malate + NAD+ <=> Oxaloacetate + NADH + H+ (R00342, EC 1.1.1.37). Catalysed by malate dehydrogenase: mdh (HUE87_06735). Alternatively: (S)-Malate + Quinone <=> Oxaloacetate + Hydroquinone (R00361, EC 1.1.5.4). Catalysed by malate dehydrogenase (quinone): HUE87_09585.

Pyruvate oxidation, pyruvate => acetyl-CoA (module M00307, complete in this genome)
1. Pyruvate + Thiamin diphosphate => 2-(alpha-Hydroxyethyl)thiamine diphosphate. Pyruvate + Thiamin diphosphate <=> 2-(alpha-Hydroxyethyl)thiamine diphosphate + CO2 (R00014, EC 1.2.4.1). Catalysed by pyruvate dehydrogenase E1 component subunit alpha: pdhA (HUE87_11675); pyruvate dehydrogenase E1 component subunit beta: HUE87_11680.
2. 2-(alpha-Hydroxyethyl)thiamine diphosphate + Enzyme N6-(lipoyl)lysine <=> [Dihydrolipoyllysine-residue acetyltransferase] S-acetyldihydrolipoyllysine + Thiamin diphosphate (R03270, EC 1.2.4.1). Catalysed by pyruvate dehydrogenase E1 component subunit alpha: pdhA; pyruvate dehydrogenase E1 component subunit beta: HUE87_11680.
3. [Dihydrolipoyllysine-residue acetyltransferase] S-acetyldihydrolipoyllysine <=> Acetyl-CoA + Enzyme N6-(dihydrolipoyl)lysine. Acetyl-CoA + Enzyme N6-(dihydrolipoyl)lysine <=> CoA + [Dihydrolipoyllysine-residue acetyltransferase] S-acetyldihydrolipoyllysine (R02569, EC 2.3.1.12). Catalysed by pyruvate dehydrogenase E2 component (dihydrolipoyllysine-residue acetyltransferase): HUE87_11685.
Alternative to steps 1-3: Pyruvate => Acetyl-CoA. Pyruvate + CoA + NAD+ <=> Acetyl-CoA + CO2 + NADH + H+ (R00209, EC 1.2.1.104). Catalysed by pyruvate dehydrogenase E1 component subunit alpha: pdhA; pyruvate dehydrogenase E1 component subunit beta: HUE87_11680; dihydrolipoyl dehydrogenase: HUE87_05230, lpdA; pyruvate dehydrogenase E2 component (dihydrolipoyllysine-residue acetyltransferase): HUE87_11685. Alternatively: 2 Reduced ferredoxin + Acetyl-CoA + CO2 + 2 H+ <=> 2 Oxidized ferredoxin + Pyruvate + CoA (R01196, EC 1.2.7.1, 1.2.7.11). Catalysed by pyruvate ferredoxin oxidoreductase alpha subunit: HUE87_03685, HUE87_03775, HUE87_11520; pyruvate ferredoxin oxidoreductase beta subunit: HUE87_03690, HUE87_03780, HUE87_11515; pyruvate ferredoxin oxidoreductase delta subunit: HUE87_03700, HUE87_03765, HUE87_11525; pyruvate ferredoxin oxidoreductase gamma subunit: HUE87_03695, HUE87_03785, HUE87_11530; 2-oxoglutarate/2-oxoacid ferredoxin oxidoreductase subunit alpha: HUE87_06710; 2-oxoglutarate/2-oxoacid ferredoxin oxidoreductase subunit beta: HUE87_06705.
4. Enzyme N6-(dihydrolipoyl)lysine <=> Enzyme N6-(lipoyl)lysine. Reaction R07618 (HUE87_05230, lpdA), as in step 6 of module M00009.

Further reactions
Acetyl-CoA + Oxaloacetate <=> Citrate. ATP + Citrate + CoA <=> ADP + Orthophosphate + Acetyl-CoA + Oxaloacetate (R00352, EC 2.3.3.8). Catalysed by ATP-citrate lyase alpha-subunit: HUE87_02920; ATP-citrate lyase beta-subunit: HUE87_02915.
Oxaloacetate => Phosphoenolpyruvate. ATP + Oxaloacetate <=> ADP + Phosphoenolpyruvate + CO2 (R00341, EC 4.1.1.49). Catalysed by phosphoenolpyruvate carboxykinase (ATP): pckA (HUE87_10275).
Pyruvate => Oxaloacetate. ATP + Pyruvate + HCO3- <=> ADP + Orthophosphate + Oxaloacetate (R00344, EC 6.4.1.1). Catalysed by pyruvate carboxylase subunit A: HUE87_03335; pyruvate carboxylase subunit B: HUE87_07645.

Compounds on the reference map, across all species
Pyruvate; Acetyl-CoA; 2-Oxoglutarate; Oxaloacetate; Succinate; Thiamin diphosphate; Phosphoenolpyruvate; Succinyl-CoA; Fumarate; (S)-Malate; Citrate; Isocitrate; cis-Aconitate; 2-(alpha-Hydroxyethyl)thiamine diphosphate; Oxalosuccinate; 3-Carboxy-1-hydroxypropyl-ThPP; Enzyme N6-(lipoyl)lysine; Enzyme N6-(dihydrolipoyl)lysine; [Dihydrolipoyllysine-residue succinyltransferase] S-succinyldihydrolipoyllysine; [Dihydrolipoyllysine-residue acetyltransferase] S-acetyldihydrolipoyllysine

Modules complete in this genome
Citrate cycle, first carbon oxidation, oxaloacetate => 2-oxoglutarate (M00010)
Citrate cycle, second carbon oxidation, 2-oxoglutarate => oxaloacetate (M00011)
Gluconeogenesis, oxaloacetate => fructose-6P (M00003)
Citrate cycle (TCA cycle, Krebs cycle) (M00009)
Pyruvate oxidation, pyruvate => acetyl-CoA (M00307)

Related pathways
Glycolysis / Gluconeogenesis; Ascorbate and aldarate metabolism; Fatty acid biosynthesis; Fatty acid degradation; Oxidative phosphorylation; Arginine biosynthesis; Alanine, aspartate and glutamate metabolism; Valine, leucine and isoleucine degradation; Tyrosine metabolism; D-Amino acid metabolism; Glyoxylate and dicarboxylate metabolism
